Organism: Elaeis guineensis
Source: MapMan bin assignment (PLAZA 5.0)

Genes assigned to this bin (23):
p5.00_sc00001_p0815, p5.00_sc00002_p0343, p5.00_sc00003_p0021, p5.00_sc00011_p0145, p5.00_sc00016_p0130, p5.00_sc00050_p0122, p5.00_sc00051_p0025, p5.00_sc00053_p0012, p5.00_sc00060_p0080, p5.00_sc00060_p0129, p5.00_sc00069_p0057, p5.00_sc00071_p0120, p5.00_sc00094_p0026, p5.00_sc00095_p0011, p5.00_sc00099_p0037, p5.00_sc00099_p0069, p5.00_sc00200_p0017, p5.00_sc00205_p0001, p5.00_sc00276_p0001, p5.00_sc00806_p0002, p5.00_sc00806_p0003, p5.00_sc01295_p0002, p5.00_sc01295_p0003

MapMan bin: Protein homeostasis > proteolysis > serine-type peptidase activities > S54-class protease (RBL))
Identifier: 19.4.2.6
Parent bin: Protein homeostasis > proteolysis > serine-type peptidase activities
